UMP biosynthesis via de novo pathway in Exiguobacterium chiriqhucha RW-2

Class: Pyrimidine metabolism. Proteins placed by automatic annotation (unreviewed entries).

Sub-pathway: (S)-dihydroorotate from bicarbonate
Step 1 of 3: carbamoyl-phosphate synthase (glutamine-hydrolyzing) (EC 6.3.5.5); glutaminase (EC 3.5.1.2). Genes: carA (M467_01785, U1LFA3), carA (M467_03990, U1N181)
  hydrogencarbonate + L-glutamine + 2 ATP + H2O = carbamoyl phosphate + L-glutamate + 2 ADP + phosphate + 2 H(+) [RHEA:18633]
  L-glutamine + H2O = L-glutamate + NH4(+) [RHEA:15889]
Step 1 of 3: carbamoyl-phosphate synthase (glutamine-hydrolyzing) (EC 6.3.5.5); carbamoyl-phosphate synthase (ammonia) (EC 6.3.4.16). Genes: carB (M467_03995, U1MX28)
  hydrogencarbonate + L-glutamine + 2 ATP + H2O = carbamoyl phosphate + L-glutamate + 2 ADP + phosphate + 2 H(+) [RHEA:18633]
  hydrogencarbonate + NH4(+) + 2 ATP = carbamoyl phosphate + 2 ADP + phosphate + 2 H(+) [RHEA:18029]
Step 2 of 3: aspartate carbamoyltransferase (EC 2.1.3.2). Genes: pyrB (M467_03980, U1LGF9)
  carbamoyl phosphate + L-aspartate = N-carbamoyl-L-aspartate + phosphate + H(+) [RHEA:20013]
Step 3 of 3: dihydroorotase (EC 3.5.2.3). Genes: pyrC (M467_03985, U1LV12)
  (S)-dihydroorotate + H2O = N-carbamoyl-L-aspartate + H(+) [RHEA:24296]

Sub-pathway: orotate from (S)-dihydroorotate (NAD(+) route)
Step 1 of 1: dihydroorotate dehydrogenase (NAD(+)) (EC 1.3.1.14). Genes: pyrD (M467_04005, U1LGG2)
  (S)-dihydroorotate + NAD(+) = orotate + NADH + H(+) [RHEA:13513]
  (S)-dihydroorotate + A = orotate + AH2 [RHEA:18073]

Sub-pathway: UMP from orotate
Step 1 of 2: orotate phosphoribosyltransferase (EC 2.4.2.10). Genes: pyrE (M467_04015, U1N188)
  orotidine 5'-phosphate + diphosphate = orotate + 5-phospho-alpha-D-ribose 1-diphosphate [RHEA:10380]
Step 2 of 2: orotidine-5'-phosphate decarboxylase (EC 4.1.1.23). Genes: pyrF (M467_04010, U1LV15)
  orotidine 5'-phosphate + H(+) = UMP + CO2 [RHEA:11596]

Not placed at a step:
Other members. Genes: pyrK (M467_04000, U1LW31)
